Folate biosynthesis in Pyrococcus horikoshii OT3
Subsystem of KBase model GCF_000011105.1, a genome-scale metabolic model of Pyrococcus horikoshii OT3. It holds 9 reactions and 1 gene.
The model file names no subsystems; reactions are grouped by the subsystem or pathway that their identifiers have in BiGG, VMH, KEGG or MetaCyc, so a group may be only a fragment of its pathway.

- H2O + GTP -> Formamidopyrimidine nucleoside triphosphate in the cytosol. GTP 8,9-hydrolase (EC 3.5.4.16), encoded by PH_RS08430.
- H2O + Formamidopyrimidine nucleoside triphosphate <-> Formate + H+ + 2,5-Diaminopyrimidine nucleoside triphosphate in the cytosol. formamidopyrimidine nucleoside triphosphate amidohydrolase (EC 3.5.4.16), encoded by PH_RS08430.
- 2,5-Diaminopyrimidine nucleoside triphosphate <-> 2,5-Diamino-6-(5'-triphosphoryl-3',4'-trihydroxy-2'-oxopentyl)- amino-4-oxopyrimidine in the cytosol. 2,5-Diaminopyrimidine nucleoside triphosphate mutase (EC 3.5.4.16), encoded by PH_RS08430.
- 2,5-Diamino-6-(5'-triphosphoryl-3',4'-trihydroxy-2'-oxopentyl)- amino-4-oxopyrimidine -> H2O + 7,8-Dihydroneopterin 3'-triphosphate in the cytosol. 2-Amino-4-hydroxy-6-(erythro-1,2,3-trihydroxypropyl) dihydropteridine triphosphate hydrolase (EC 3.5.4.16), encoded by PH_RS08430.
- 3 H2O + 7,8-Dihydroneopterin 3'-triphosphate -> 3 Phosphate + 3 H+ + Dihydroneopterin in the cytosol. 2-Amino-4-hydroxy-6-(erythro-1,2,3-trihydroxypropyl) dihydropteridine triphosphate phosphohydrolase (alkaline optimum) (EC 3.1.3.1), no gene assigned.
- Dihydroneopterin -> Glycolaldehyde + 6-hydroxymethyl dihydropterin in the cytosol. 2-amino-4-hydroxy-6-(D-erythro-1,2,3-trihydroxypropyl)-7,8-dihydropteridine glycolaldehyde-lyase (EC 4.1.2.25), no gene assigned.
- ABEE + 6-hydroxymethyl dihydropterin -> H2O + Dihydropteroate in the cytosol. 2-amino-4-hydroxy-6-hydroxymethyl-7,8-dihydropteridine:4-aminobenzoate 2-amino-4-hydroxydihydropteridine-6-methenyltransferase (EC 2.5.1.15), no gene assigned.
- ATP + L-Glutamate + Dihydropteroate -> ADP + Phosphate + H+ + Dihydrofolate in the cytosol. 7,8-dihydropteroate:L-glutamate ligase (ADP-forming) (EC 6.3.2.12, 6.3.2.17), no gene assigned.
- NADP + Tetrahydrobiopterin -> NADPH + H+ + Dihydrobiopterin in the cytosol. 5,6,7,8-tetrahydrobiopterin:NADP+ oxidoreductase (EC 1.5.1.34), no gene assigned.